Oocyte meiosis - Passer montanus (Eurasian tree sparrow)
KEGG pathway pmoa04114
Organism: Passer montanus (Eurasian tree sparrow) (Eukaryotes > Animals > Birds > Passeriformes)
Derived from the reference map by orthology, which does not show that the pathway is active here.
Class: Cellular Processes > Cell growth and death

During meiosis, a single round of DNA replication is followed by two rounds of chromosome segregation, called meiosis I and meiosis II. At meiosis I, homologous chromosomes recombine and then segregate to opposite poles, while the sister chromatids segregate from each other at meoisis II. In vertebrates, immature oocytes are arrested at the PI (prophase of meiosis I). The resumption of meiosis is stimulated by progesterone, which carries the oocyte through two consecutive M-phases (MI and MII) to a second arrest at MII. The key activity driving meiotic progression is the MPF (maturation-promoting factor), a heterodimer of CDC2 (cell division cycle 2 kinase) and cyclin B. In PI-arrested oocytes, MPF is initially inactive and is activated by the dual-specificity CDC25C phosphatase as the result of new synthesis of Mos induced by progesterone. MPF activation mediates the transition from the PI arrest to MI. The subsequent decrease in MPF levels, required to exit from MI into interkinesis, is induced by a negative feedback loop, where CDC2 brings about the activation of the APC (anaphase-promoting complex), which mediates destruction of cyclin B. Re-activation of MPF for MII requires re-accumulation of high levels of cyclin B as well as the inactivation of the APC by newly synthesized Emi2 and other components of the CSF (cytostatic factor), such as cyclin E or high levels of Mos. CSF antagonizes the ubiquitin ligase activity of the APC, preventing cyclin B destruction and meiotic exit until fertilization occurs. Fertilization triggers a transient increase in cytosolic free Ca2+, which leads to CSF inactivation and cyclin B destruction through the APC. Then eggs are released from MII into the first embryonic cell cycle.

## Interactions and regulation (reference wiring, genes placed by orthology)
* INS activates IGF1R.
* IGF1 activates IGF1R.
* Progesterone is linked to PGR, AR and AURKA (relation type not given).
* AURKA activates CPEB2 group (CPEB2, CPEB4, CPEB3, CPEB1) by phosphorylation.
* PLK1 activates CPEB2 group by phosphorylation.
* MOS activates MAP2K1 by phosphorylation.
* MAP2K1 activates MAPK1 by phosphorylation.
* MAPK1 activates RPS6KA2 group (RPS6KA2, RPS6KA3, RPS6KA6, RPS6KA1) by phosphorylation.
* RPS6KA2 group activates BUB1 by phosphorylation.
* BUB1 activates MAD2L1/MAD1L1/MAD2L2.
* BUB1 acts indirectly on SGO1.
* MAD2L1/MAD1L1/MAD2L2 inhibits ANAPC1 group (ANAPC1, ANAPC2, CDC27, ANAPC4, ANAPC5, CDC16, ANAPC7, CDC23, ANAPC10, ANAPC11, CDC26, ANAPC13, ANAPC15, ANAPC16) by phosphorylation.
* SGO1 binds the complex of PPP2R5A group (PPP2R5A, PPP2R5D, PPP2R5C, PPP2R5E) + PPP2CA/PPP2CB/120508529 [PPP2R1].
* CALM2 group (CALM2, CALM1, CALML4, 120504464 [CALM]) activates PPP3CC group (PPP3CC, PPP3CA, PPP3CB, PPP3R1) and CAMK2A group (CAMK2A, CAMK2D, CAMK2B, CAMK2G).
* PPP3CC group activates the complex of ANAPC1 group + CDC20 by dephosphorylation.
* The complex of ANAPC1 group + CDC20 inhibits PTTG1 by ubiquitination.
* PTTG1 inhibits ESPL1.
* CAMK2A group inhibits FBXO43 by phosphorylation.
* FBXO43 inhibits CDC20.
* The complex of RBX1/CUL1/SKP1 + FBXW11/BTRC inhibits FBXO5.
* FBXO5 inhibits CDC20.
* The complex of RBX1/CUL1/SKP1 + FBXW11/BTRC inhibits FBXO43.
* The complex of CCNE1/CCNE2 + CDK2 inhibits ANAPC1 group by phosphorylation.
* PPP2CA/PPP2CB/120508529 [PPP2R1] activates FBXO43 by dephosphorylation.
* PLK1 inhibits FBXO43 by phosphorylation.
* The complex of RBX1/CUL1/SKP1 + FBXW11/BTRC inhibits FBXO43.
* The complex of ANAPC1 group + CDC20 inhibits CCNB2 by ubiquitination.
* The complex of CDK1 + CCNB2 activates SLK and CPEB2 group by phosphorylation.
* SLK activates PLK1 by phosphorylation.
* The complex of ANAPC1 group + CDC20 inhibits CCNB2 and PTTG1 by ubiquitination.
* CDK1 inhibits FBXO43 by phosphorylation.

## Genes
* INS (120511419): insulin [K04526]
* IGF1 (120501703): insulin-like growth factor I isoform X1 [K05459]
* IGF1R (120508810): insulin-like growth factor 1 receptor isoform X1 [K05087; EC 2.7.10.1]
* PGR (120506776): LOW QUALITY PROTEIN: progesterone receptor [K08556]
* AR (120508743): LOW QUALITY PROTEIN: androgen receptor [K08557]
* ADCY1 (120503563): adenylate cyclase type 1 [K08041; EC 4.6.1.1]
* ADCY2 (120504898): adenylate cyclase type 2 [K08042; EC 4.6.1.1]
* ADCY3 (120504513): adenylate cyclase type 3 [K08043; EC 4.6.1.1]
* ADCY5 (120497513): adenylate cyclase type 5 [K08045; EC 4.6.1.1]
* ADCY6 (120499475): adenylate cyclase type 6 [K08046; EC 4.6.1.1]
* ADCY7 (120507978): adenylate cyclase type 7 [K08047; EC 4.6.1.1]
* ADCY8 (120505202): adenylate cyclase type 8 isoform X1 [K08048; EC 4.6.1.1]
* ADCY9 (120513041): adenylate cyclase type 9 isoform X1 [K08049; EC 4.6.1.1]
* PRKACB (120510816): cAMP-dependent protein kinase catalytic subunit beta isoform X1 [K04345; EC 2.7.11.11]
* AURKA (120506995): aurora kinase [K11481; EC 2.7.11.1]
* CPEB2 (120497357): cytoplasmic polyadenylation element-binding protein 2 isoform X1 [K02602]
* CPEB4 (120498703): cytoplasmic polyadenylation element-binding protein 4 isoform X1 [K02602]
* CPEB3 (120501919): cytoplasmic polyadenylation element-binding protein 3 isoform X1 [K02602]
* CPEB1 (120508840): cytoplasmic polyadenylation element-binding protein 1 isoform X1 [K02602]
* MOS (120499277): proto-oncogene serine/threonine-protein kinase mos [K04367; EC 2.7.11.1]
* MAP2K1 (120508953): dual specificity mitogen-activated protein kinase kinase 1 [K04368; EC 2.7.12.2]
* MAPK1 (120509773): mitogen-activated protein kinase 1 [K04371; EC 2.7.11.24]
* RPS6KA2 (120501247): ribosomal protein S6 kinase alpha-2 isoform X1 [K04373; EC 2.7.11.1]
* RPS6KA3 (120504540): ribosomal protein S6 kinase alpha-3 isoform X1 [K04373; EC 2.7.11.1]
* RPS6KA6 (120508694): ribosomal protein S6 kinase alpha-6 isoform X1 [K04373; EC 2.7.11.1]
* RPS6KA1 (120513930): ribosomal protein S6 kinase alpha-1 isoform X1 [K04373; EC 2.7.11.1]
* YWHAZ (120500733): 14-3-3 protein zeta/delta [K16197]
* YWHAQ (120505259): 14-3-3 protein theta [K16197]
* YWHAB (120511278): 14-3-3 protein beta/alpha isoform X1 [K16197]
* YWHAE (120507733): 14-3-3 protein epsilon isoform X1 [K06630]
* YWHAG (120507673): 14-3-3 protein gamma [K16198]
* YWHAH (120510328): 14-3-3 protein eta [K16198]
* SPDYA (120501372): speedy protein [K08694]
* CDK1 (120507249): cyclin-dependent kinase 1 [K02087; EC 2.7.11.22, 2.7.11.23]
* CDK2 (120503936): cyclin-dependent kinase 2 [K02206; EC 2.7.11.22]
* MAPK13 (120495919): mitogen-activated protein kinase 13 isoform X1 [K04441; EC 2.7.11.24]
* 120495921: mitogen-activated protein kinase 14 isoform X1 [K04441; EC 2.7.11.24]
* MAPK12 (120510759): mitogen-activated protein kinase 12 isoform X1 [K04441; EC 2.7.11.24]
* MAPK11 (120510784): mitogen-activated protein kinase 11 [K04441; EC 2.7.11.24]
* PPP1CB (120496922): serine/threonine-protein phosphatase PP1-beta catalytic subunit isoform X1 [K06269; EC 3.1.3.16]
* PPP1CA (120499583): serine/threonine-protein phosphatase PP1-alpha catalytic subunit [K06269; EC 3.1.3.16]
* PPP1CC (120509664): serine/threonine-protein phosphatase PP1-gamma catalytic subunit [K06269; EC 3.1.3.16]
* SLK (120502164): STE20-like serine/threonine-protein kinase isoform X1 [K08836; EC 2.7.11.1]
* PLK1 (120512967): serine/threonine-protein kinase PLK1 [K06631; EC 2.7.11.21]
* CCNB2 (120508866): G2/mitotic-specific cyclin-B2 [K21770]
* RBX1 (120510088): E3 ubiquitin-protein ligase RBX1 [K03868; EC 2.3.2.32]
* CUL1 (120504992): cullin-1 [K03347]
* SKP1 (120498602): S-phase kinase-associated protein 1 isoform X1 [K03094]
* FBXW11 (120497674): F-box/WD repeat-containing protein 11 isoform X1 [K03362]
* BTRC (120501945): F-box/WD repeat-containing protein 1A isoform X1 [K03362]
* FBXO5 (120501353): F-box only protein 5 [K10292]
* ANAPC1 (120506034): anaphase-promoting complex subunit 1 [K03348]
* ANAPC2 (120507345): anaphase-promoting complex subunit 2 [K03349]
* CDC27 (120498167): cell division cycle protein 27 homolog isoform X1 [K03350]
* ANAPC4 (120497473): anaphase-promoting complex subunit 4 [K03351]
* ANAPC5 (120509753): anaphase-promoting complex subunit 5 [K03352]
* CDC16 (120504562): cell division cycle protein 16 homolog [K03353]
* ANAPC7 (120509681): anaphase-promoting complex subunit 7 isoform X1 [K03354]
* CDC23 (120498709): cell division cycle protein 23 homolog [K03355]
* ANAPC10 (120502819): anaphase-promoting complex subunit 10 isoform X1 [K03357]
* ANAPC11 (120505444): anaphase-promoting complex subunit 11 isoform X1 [K03358]
* CDC26 (120507474): anaphase-promoting complex subunit CDC26 [K03359]
* ANAPC13 (120496455): anaphase-promoting complex subunit 13 [K12456]
* ANAPC15 (120500069): anaphase-promoting complex subunit 15 [K25228]
* ANAPC16 (120501057): anaphase-promoting complex subunit 16 isoform X1 [K25229]
* CDC20 (120503306): cell division cycle protein 20 homolog isoform X1 [K03363]
* FBXO43 (120500809): F-box only protein 43 [K10318]
* PTTG1 (120498533): securin isoform X1 [K06635]
* ESPL1 (120500677): separin [K02365; EC 3.4.22.49]
* SMC1B (120501604): structural maintenance of chromosomes protein 1B [K06636]
* SMC3 (120502015): structural maintenance of chromosomes protein 3 [K06669]
* BUB1 (120505953): mitotic checkpoint serine/threonine-protein kinase BUB1 [K02178; EC 2.7.11.1]
* MAD2L1 (120508808): mitotic spindle assembly checkpoint protein MAD2A [K02537]
* MAD2L2 (120496745): mitotic spindle assembly checkpoint protein MAD2B isoform X1 [K13728]
* MAD1L1 (120513242): mitotic spindle assembly checkpoint protein MAD1 isoform X1 [K06679]
* CCNE1 (120496271): G1/S-specific cyclin-E1 [K06626]
* CCNE2 (120500771): G1/S-specific cyclin-E2 [K06626]
* SGO1 (120502242): shugoshin 1 [K11580]
* PPP2R5A (120496876): serine/threonine-protein phosphatase 2A 56 kDa regulatory subunit alpha isoform [K11584]
* PPP2R5D (120500916): serine/threonine-protein phosphatase 2A 56 kDa regulatory subunit delta isoform [K11584]
* PPP2R5C (120503749): serine/threonine-protein phosphatase 2A 56 kDa regulatory subunit gamma isoform isoform X1 [K11584]
* PPP2R5E (120513496): serine/threonine-protein phosphatase 2A 56 kDa regulatory subunit epsilon isoform [K11584]
* 120508529: serine/threonine-protein phosphatase 2A 65 kDa regulatory subunit [K03456]
* PPP2CA (120498601): serine/threonine-protein phosphatase 2A catalytic subunit alpha isoform [K04382; EC 3.1.3.16]
* PPP2CB (120502685): serine/threonine-protein phosphatase 2A catalytic subunit beta isoform isoform X1 [K04382; EC 3.1.3.16]
* PLCZ1 (120501682): 1-phosphatidylinositol 4,5-bisphosphate phosphodiesterase zeta-1 [K05861; EC 3.1.4.11]
* ITPR1 (120513991): inositol 1,4,5-trisphosphate receptor type 1 isoform X1 [K04958]
* ITPR2 (120501588): inositol 1,4,5-trisphosphate receptor type 2 isoform X1 [K04959]
* ITPR3 (120495874): inositol 1,4,5-trisphosphate receptor type 3 [K04960]
* CALM2 (120496995): calmodulin-2 [K02183]
* CALM1 (120503860): calmodulin-1 [K02183]
* 120504464: calmodulin, striated muscle [K02183]
* CALML4 (120509003): calmodulin-like protein 4 isoform X1 [K02183]
* PPP3CC (120497150): serine/threonine-protein phosphatase 2B catalytic subunit gamma isoform isoform X1 [K04348; EC 3.1.3.16]
* PPP3CA (120498833): serine/threonine-protein phosphatase 2B catalytic subunit alpha isoform isoform X1 [K04348; EC 3.1.3.16]
* PPP3CB (120510950): serine/threonine-protein phosphatase 2B catalytic subunit beta isoform isoform X1 [K04348; EC 3.1.3.16]
* PPP3R1 (120506889): calcineurin subunit [K06268]
* CAMK2A (120498441): calcium/calmodulin-dependent protein kinase type II subunit alpha isoform X1 [K04515; EC 2.7.11.17]
* CAMK2D (120502800): calcium/calmodulin-dependent protein kinase type II subunit delta isoform X1 [K04515; EC 2.7.11.17]
* CAMK2B (120505381): calcium/calmodulin-dependent protein kinase type II subunit beta isoform X1 [K04515; EC 2.7.11.17]
* CAMK2G (120510919): calcium/calmodulin-dependent protein kinase type II subunit gamma isoform X1 [K04515; EC 2.7.11.17]
